A KEGG organism pathway
Organism: Paenibacillus terrae (Prokaryotes > Bacteria > Bacilli > Paenibacillus)
Derived from the reference map by orthology, which does not show that the pathway is active here.

Reaction sequence 1:
Step 1: Acetyl-CoA <=> Acetyl phosphate. Acetyl-CoA + Orthophosphate <=> CoA + Acetyl phosphate (R00230, EC 2.3.1.8). Catalysed by putative phosphotransacetylase: HPL003_18565.
Step 2: Acetyl phosphate <=> Acetate. ATP + Acetate <=> ADP + Acetyl phosphate (R00315, EC 2.7.2.1). Catalysed by acetate kinase: HPL003_23180.

Further reactions:
  L-Alanine <=> Pyruvate. L-Alanine + NAD+ + H2O <=> Pyruvate + Ammonia + NADH + H+ (R00396, EC 1.4.1.1). Catalysed by alanine dehydrogenase: HPL003_13240.

This pathway is Taurine and hypotaurine metabolism - Paenibacillus terrae.
KEGG pathway pta00430
Class: Metabolism > Metabolism of other amino acids

Modules complete in this genome:
  Phosphate acetyltransferase-acetate kinase pathway, acetyl-CoA => acetate (M00579)
